Benzoate degradation - Corynebacterium halotolerans
KEGG pathway chn00362
Organism: Corynebacterium halotolerans (Prokaryotes > Bacteria > Actinomycetota > Corynebacterium)
Genes are placed on KEGG's reference pathway by orthology. The organism may not use every step.
Class: Metabolism > Xenobiotics biodegradation and metabolism

## Catechol ortho-cleavage, catechol => 3-oxoadipate (module M00568, complete in this genome)
Step 1: Catechol => cis,cis-Muconate. Catechol + Oxygen <=> cis,cis-Muconate (R00817, EC 1.13.11.1). Catalysed by catechol 1,2-dioxygenase: A605_11120.
Step 2: cis,cis-Muconate <=> (S)-5-Oxo-2,5-dihydrofuran-2-acetate (R06989, EC 5.5.1.1). Catalysed by muconate cycloisomerase: A605_11115.
Step 3: (S)-5-Oxo-2,5-dihydrofuran-2-acetate <=> 2-Oxo-2,3-dihydrofuran-5-acetate (R06990, EC 5.3.3.4). Catalysed by muconolactone D-isomerase: A605_05980, A605_11110.
Step 4: 2-Oxo-2,3-dihydrofuran-5-acetate => 3-Oxoadipate. 2-Oxo-2,3-dihydrofuran-5-acetate + H2O <=> 3-Oxoadipate (R02991, EC 3.1.1.24). Catalysed by 3-oxoadipate enol-lactonase: A605_11055.

## Further reactions
  Cyclohexane-1-carboxylate => trans-4-Hydroxycyclohexanecarboxylate. Cyclohexane-1-carboxylate + 2 Reduced ferredoxin + Oxygen + 2 H+ <=> trans-4-Hydroxycyclohexanecarboxylate + 2 Oxidized ferredoxin + H2O (R13327, EC 1.14.15.40). Catalysed by 3-phenylpropionate/trans-cinnamate dioxygenase ferredoxin reductase component: A605_02625, A605_07205; ferredoxin, 2Fe-2S: A605_02630.
  Catechol => 2-Hydroxymuconate semialdehyde. Catechol + Oxygen <=> 2-Hydroxymuconate semialdehyde (R00816, EC 1.13.11.2). Catalysed by catechol 2,3-dioxygenase: A605_06400.
  2-Hydroxy-2,4-pentadienoate => 4-Hydroxy-2-oxopentanoate. 2-Hydroxy-2,4-pentadienoate + H2O <=> 4-Hydroxy-2-oxopentanoate (R02601, EC 4.2.1.80). Catalysed by 2-keto-4-pentenoate hydratase: A605_04765.
  2-Hydroxymuconate <=> gamma-Oxalocrotonate (R03966, EC 5.3.2.6). Catalysed by 4-oxalocrotonate tautomerase: A605_04760.
  gamma-Oxalocrotonate => 2-Hydroxy-2,4-pentadienoate. gamma-Oxalocrotonate <=> 2-Hydroxy-2,4-pentadienoate + CO2 (R02602, EC 4.1.1.77). Catalysed by 2-oxo-3-hexenedioate decarboxylase: A605_04755.
  Benzene-1,2,4-triol => 3-Hydroxy-cis,cis-muconate. Benzene-1,2,4-triol + Oxygen <=> 3-Hydroxy-cis,cis-muconate (R04061, EC 1.13.11.37). Catalysed by hydroxyquinol 1,2-dioxygenase: A605_00655.
  2-Maleylacetate => 3-Oxoadipate. 3-Oxoadipate + NAD+ <=> 2-Maleylacetate + NADH + H+ (R02988, EC 1.3.1.32). Catalysed by maleylacetate reductase: A605_00650, A605_02890.
  2-Maleylacetate => 3-Oxoadipate. 3-Oxoadipate + NADP+ <=> 2-Maleylacetate + NADPH + H+ (R02989, EC 1.3.1.32). Catalysed by maleylacetate reductase: A605_00650, A605_02890.
  3,4-Dihydroxybenzoate => 3-Carboxy-cis,cis-muconate. 3,4-Dihydroxybenzoate + Oxygen <=> 3-Carboxy-cis,cis-muconate (R01631, EC 1.13.11.3). Catalysed by protocatechuate 3,4-dioxygenase, alpha subunit: A605_11095; protocatechuate 3,4-dioxygenase, beta subunit: A605_11100.
  3-Carboxy-cis,cis-muconate => 2-Carboxy-2,5-dihydro-5-oxofuran-2-acetate. 2-Carboxy-2,5-dihydro-5-oxofuran-2-acetate <=> 3-Carboxy-cis,cis-muconate (R03307, EC 5.5.1.2). Catalysed by 3-carboxy-cis,cis-muconate cycloisomerase: A605_11090.
  2-Carboxy-2,5-dihydro-5-oxofuran-2-acetate <=> 2-Oxo-2,3-dihydrofuran-5-acetate. 2-Carboxy-2,5-dihydro-5-oxofuran-2-acetate <=> 2-Oxo-2,3-dihydrofuran-5-acetate + CO2 (R03470, EC 4.1.1.44). Catalysed by 4-carboxymuconolactone decarboxylase: A605_11085.
  4-Hydroxybenzoate <=> 3,4-Dihydroxybenzoate. 4-Hydroxybenzoate + Oxygen + NADPH + H+ <=> 3,4-Dihydroxybenzoate + NADP+ + H2O (R01298, EC 1.14.13.2). Catalysed by p-hydroxybenzoate 3-monooxygenase: A605_11080.
  (S)-3-Hydroxybutanoyl-CoA => Acetoacetyl-CoA. (S)-3-Hydroxybutanoyl-CoA + NADP+ <=> Acetoacetyl-CoA + NADPH + H+ (R01976, EC 1.1.1.157). Catalysed by 3-hydroxybutyryl-CoA dehydrogenase: A605_13675.
  Acetoacetyl-CoA => Acetyl-CoA. 2 Acetyl-CoA <=> CoA + Acetoacetyl-CoA (R00238, EC 2.3.1.9). Catalysed by acetyl-CoA C-acetyltransferase: A605_11050.
  3-Hydroxybenzoate => 2,5-Dihydroxybenzoate. 3-Hydroxybenzoate + Oxygen + NADH + H+ <=> 2,5-Dihydroxybenzoate + NAD+ + H2O (R02589, EC 1.14.13.24). Catalysed by 3-hydroxybenzoate 6-monooxygenase: A605_04735.
  3-Sulfocatechol => 2-Hydroxymuconate. 3-Sulfocatechol + Oxygen + H2O <=> 2-Hydroxymuconate + Sulfite (R07795, EC 1.13.11.2). Catalysed by catechol 2,3-dioxygenase: A605_06400.
  Benzoate => (1R,6S)-1,6-Dihydroxycyclohexa-2,4-diene-1-carboxylate. Benzoate + NADH + H+ + Oxygen <=> (1R,6S)-1,6-Dihydroxycyclohexa-2,4-diene-1-carboxylate + NAD+ (R05621, EC 1.14.12.10). Catalysed by benzoate/toluate 1,2-dioxygenase subunit alpha: A605_11125; benzoate/toluate 1,2-dioxygenase subunit beta: A605_11130; benzoate/toluate 1,2-dioxygenase reductase component: A605_11135.
  (1R,6S)-1,6-Dihydroxycyclohexa-2,4-diene-1-carboxylate => Catechol. (1R,6S)-1,6-Dihydroxycyclohexa-2,4-diene-1-carboxylate + NAD+ <=> Catechol + NADH + CO2 + H+ (R00813, EC 1.3.1.25). Catalysed by dihydroxycyclohexadiene carboxylate dehydrogenase: benD (A605_11140).
  Benzoate => (1R,6S)-1,6-Dihydroxycyclohexa-2,4-diene-1-carboxylate. Benzoate + NADPH + H+ + Oxygen <=> (1R,6S)-1,6-Dihydroxycyclohexa-2,4-diene-1-carboxylate + NADP+ (R05622, EC 1.14.12.10). Catalysed by benzoate/toluate 1,2-dioxygenase subunit alpha: A605_11125; benzoate/toluate 1,2-dioxygenase subunit beta: A605_11130; benzoate/toluate 1,2-dioxygenase reductase component: A605_11135.

## Modules complete in this genome
  Benzoate degradation, benzoate => catechol / methylbenzoate => methylcatechol (M00551)
  Catechol ortho-cleavage, catechol => 3-oxoadipate (M00568)
